A KEGG organism pathway
Organism: Sporomusa paucivorans (Prokaryotes > Bacteria > other Bacillota > Sporomusa)
Derived from the reference map by orthology, which does not show that the pathway is active here.
Only part of this genome's gene assignments is listed here.

Reactions
* 3-Hydroxyanthranilate => Cinnavalininate. 2 3-Hydroxyanthranilate + 4 Oxygen <=> Cinnavalininate + 2 Superoxide + 2 Hydrogen peroxide + 2 H+ (R02670, EC 1.11.1.21, 1.11.1.6). Catalysed by catalase: katE (SPX_42030); catalase-peroxidase: katG (SPX_30960).

This pathway is Tryptophan metabolism - Sporomusa paucivorans.
KEGG pathway spax00380
Class: Metabolism > Amino acid metabolism
